Organism: Cardamine hirsuta
Source: MapMan bin assignment (PLAZA 5.0)

Genes assigned to this bin (1):
- CARHR167790

MapMan bin: Amino acid metabolism > biosynthesis > glutamate family > glutamate-derived amino acids > ornithine > N-acetylglutamate kinase
Identifier: 4.1.1.1.1.2
Parent bin: Amino acid metabolism > biosynthesis > glutamate family > glutamate-derived amino acids > ornithine
